Organism: Mus musculus (translated from human by orthology)

Regulation collected from pathway and interaction resources:
Atm (Serine-protein kinase ATM) acts on [this gene product] [SPIKE; PMID 17525332]
Src (Proto-oncogene tyrosine-protein kinase Src) acts on [this gene product] [PhosphoSite, Sparser, iPTMnet; PMID 18988627]
Binding partners, no direction known: Atn1 [HPRD, SPIKE; PMID 16713569]; Cep70 [HINT, HuRI, IntAct; PMID 26871637, 32296183]; Cpsf7 [HINT, HuRI, IntAct; PMID 26871637, 32296183]; Ddx17 [HINT, HuRI, IntAct; PMID 26871637, 30217970, 34133714, 32296183]; Dhx15 [HINT, IntAct, Lit-BM-17; PMID 29021621, 22365833]; Prdm14 [HINT, HuRI, IntAct; PMID 26871637, 32296183]; Ptbp1 [HINT, IntAct; PMID 26871637, 34133714, 22365833]; Ptbp2 [HINT, HPRD, SPIKE; PMID 26871637, 34133714, 16189514, 16713569]; [this gene product] [HINT, Lit-BM-17; PMID 36949045, 22365833]; [this gene product] [HINT, Lit-BM-17; PMID 36949045, 22365833]; Sf3b4 [HINT, HuRI, IntAct, Lit-BM-17; PMID 26871637, 22365833, 32296183]; Snu13 [HPRD, SPIKE; PMID 16169070, 16713569]; Thap1 [HINT, HuRI, IntAct; PMID 26871637, 32296183]; U2af2 [HINT, IntAct, Lit-BM-17; PMID 35271311, 22365833]; Ubqln4 [HPRD, SPIKE; PMID 16713569]

Target: Rbm10
Identifier: P0DW27
Protein name: Ribosome biogenesis inhibitor MINAS-60